L-leucine degradation in Mollisia scopiformis

Class: Amino-acid degradation. Proteins placed by automatic annotation (unreviewed entries).

Sub-pathway: (S)-3-hydroxy-3-methylglutaryl-CoA from 3-isovaleryl-CoA
Step 2 of 3: methylcrotonoyl-CoA carboxylase (EC 6.4.1.4). Genes: LY89DRAFT_657400 (A0A132BBP8)
  3-methylbut-2-enoyl-CoA + hydrogencarbonate + ATP = 3-methyl-(2E)-glutaconyl-CoA + ADP + phosphate + H(+) [RHEA:13589]
